A KEGG organism pathway
Organism: Chrysemys picta (western painted turtle) (Eukaryotes > Animals > Reptiles > Testudines)
The steps and any description are KEGG's general ones. This genome's genes are matched to them by orthology.

Interactions and regulation (reference wiring, genes placed by orthology)
Key: -> activation, -| inhibition, => induced expression, =| repressed expression, --- binding, -+- dissociation, ..> indirect effect, -/- lost interaction, ... state change.
CASP3 -> XKR9 group (XKR9, XKR6, XKR7, XKR4)
CASP3 -| ATP8A2 group (ATP8A2, ATP8A1, ATP11A, ATP11C, ATP11B)
XKR9 group --- BSG
XKR9 group ... Phosphatidylserine
Phosphatidylserine --- MFGE8; GAS6; PROS1; ADGRB1; 101945299 [TIMD4]; STAB1/STAB2
MFGE8 --- ITGAV
ITGAV --- ITGB3/ITGB5
ITGB3/ITGB5 --- PTK2
PTK2 phosphorylates BCAR1
BCAR1 --- CRK/CRKL/101939540 [CRK]
CRK/CRKL/101939540 [CRK] -> DOCK1 (binding/association)
DOCK1 -> RAC1
RAC1 -> ABCA7/ABCA1
GAS6 --- MERTK; TYRO3
MERTK -> MAPK1/MAPK3 (indirect effect)
MAPK1/MAPK3 => PTGS2; ATP2A3/ATP2A1/ATP2A2 (indirect effect)
PTGS2 -> Prostaglandin E2 (indirect effect)
Prostaglandin E2 -> PTGER2/PTGER4
PTGER2/PTGER4 -> CREB1 (indirect effect)
CREB1 => TGFB1
ATP2A3/ATP2A1/ATP2A2 -| CAMK2B group (CAMK2B, CAMK2A, CAMK2D, CAMK2G) (indirect effect)
CAMK2B group phosphorylates MAPK13 group (MAPK13, MAPK14, MAPK12, MAPK11)
MAPK13 group phosphorylates MAPKAPK2
MAPKAPK2 ... ALOX5 (phosphorylation)
TYRO3 --- ELMO1
ELMO1 --- DOCK1
PROS1 --- MERTK; TYRO3
ADGRB1 --- ELMO1
101945299 [TIMD4] -> RAC1
STAB1/STAB2 --- GULP1
GULP1 -> RAC1
ATP8A2 group --- CDC50B/CDC50A/103307511 [TMEM30]
ATP8A2 group ... Phosphatidylserine
ATP --- P2RY6/P2RY12
UTP --- P2RY6/P2RY12
Sphingosine 1-phosphate --- S1PR1
S1PR1 -> NFATC2 group (NFATC2, NFATC1, NFATC3, NFATC4)
NFATC2 group => HIF1A/ARNT
101944897 [CX3CL1] --- CX3CR1
CX3CR1 => MERTK (indirect effect)
THBS1 --- CD36
CD36 -> MAP2K1/MAP2K2 (indirect effect)
MAP2K1/MAP2K2 phosphorylates MAPK1/MAPK3
ANO6 group (ANO6, ANO3, ANO4, ANO5, ANO7, ANO9, 101936876 [ANO7]) ... Phosphatidylserine
CALR/CALR3 --- LRP1; C1QB
C1QB --- LRP1; SCARF1
LRP1 --- GULP1
SCARF1 --- GULP1
PECAM1 --- PECAM1
PECAM1 -> PTPN6
EPOR -> JAK2
JAK2 phosphorylates MAPK1/MAPK3
MAPK1/MAPK3 -> CEBPB
CEBPB => PPARG
PPARG --- RXRA
PPARG => MERTK; GAS6; MFGE8; CD36
ADAM17/ADAM10/101953463 [ADAM10] -| MERTK
MEGF11/MEGF10 --- C1QB; GULP1
101949056 [SIGLEC10] -> PTPN6; PTPN11/101941295 [PTPN11]
RAB5A/RAB5B/RAB5C --- TGFBRAP1 group (TGFBRAP1, VPS8, VPS16, VPS18, VPS33A)
S-Adenosyl-L-methionine -> DNMT3A
DNMT3A -| DUSP8 group (DUSP8, DUSP2, DUSP7, DUSP4, DUSP16, DUSP5) (indirect effect)
DUSP8 group -| MAPK1/MAPK3
NAD+ -> SIRT1
SIRT1 -> PBX2/PBX1
PBX2/PBX1 => IL10
SLC66A1/SLC66A1L ... L-Arginine
VPS16 group (VPS16, VPS18, VPS33A, VPS39, VPS41) --- RAB7A/RAB7B
101935814 [LIPA] -> NR1H3/101949742 [NR1H2]; PPARD/PPARG
NR1H3/101949742 [NR1H2] => ABCA7/ABCA1; TGFB1
PLA2G15 -> PPARD/PPARG

Genes
101937707: ubiquinol-cytochrome c reductase iron-sulfur subunit [K00411; EC 7.1.1.8]
ALOX5 (101932214): arachidonate 5-lipoxygenase [K00461; EC 1.13.11.34]
101935814: lysosomal acid lipase/cholesteryl ester hydrolase isoform X1 [K01052; EC 3.1.1.13]
101951713: caspase-1-like [K01370; EC 3.4.22.36]
ARG2 (101950638): arginase-2, mitochondrial [K01476; EC 3.5.3.1]
ARG1 (101953072): arginase-1 isoform X1 [K01476; EC 3.5.3.1]
ODC1 (101938516): ornithine decarboxylase isoform X1 [K01581; EC 4.1.1.17]
CASP3 (101948246): caspase-3 isoform X1 [K02187; EC 3.4.22.56]
PANX1 (101949271): pannexin 1 [K03443]
PROS1 (101939869): protein S [K03908]
C1QB (101942579): complement C1q subcomponent subunit B [K03987]
CX3CR1 (101932960): CX3C chemokine receptor 1 [K04192]
PTGER2 (101935065): prostaglandin E receptor 2 [K04259]
PTGER4 (101941886): prostaglandin E receptor 4 [K04261]
P2RY6 (101932572): P2Y purinoceptor 6 [K04272]
S1PR1 (101942292): sphingosine 1-phosphate receptor 1 [K04288]
P2RY12 (101946451): P2Y purinoceptor 12 [K04298]
MAP2K1 (101949355): mitogen-activated protein kinase kinase 1 [K04368; EC 2.7.12.2]
MAP2K2 (101938330): mitogen-activated protein kinase kinase 2 [K04369; EC 2.7.12.2]
MAPK1 (101936664): mitogen-activated protein kinase 1 isoform X2 [K04371; EC 2.7.11.24]
MAPK3 (101937531): mitogen-activated protein kinase 3 isoform X1 [K04371; EC 2.7.11.24]
RAC1 (101942767): ras-related C3 botulinum toxin substrate 1 isoform X1 [K04392]
CASP7 (101936900): caspase 7 [K04397; EC 3.4.22.60]
101949026: caspase 7 [K04397; EC 3.4.22.60]
CRK (101935800): C-crk adapter molecule crk [K04438]
CRKL (101936589): C-crk adapter molecule crk [K04438]
101939540: C-crk adapter molecule crk [K04438]
MAPK13 (101946632): p38 MAP kinase [K04441; EC 2.7.11.24]
MAPK14 (101948637): p38 MAP kinase [K04441; EC 2.7.11.24]
MAPK12 (101952286): p38 MAP kinase [K04441; EC 2.7.11.24]
MAPK11 (101952546): p38 MAP kinase [K04441; EC 2.7.11.24]
MAPKAPK2 (101936401): mitogen-activated protein kinase-activated protein kinase 2 [K04443; EC 2.7.11.1]
NFATC1 (101932823): nuclear factor of activated T-cells, cytoplasmic 1 isoform X2 [K04446]
JAK2 (101952589): tyrosine-protein kinase JAK2 [K04447; EC 2.7.10.2]
DUSP8 (101931249): dual specificity protein phosphatase [K04459; EC 3.1.3.16, 3.1.3.48]
DUSP2 (101934159): dual specificity protein phosphatase [K04459; EC 3.1.3.16, 3.1.3.48]
DUSP7 (101938881): dual specificity protein phosphatase [K04459; EC 3.1.3.16, 3.1.3.48]
DUSP4 (101948585): dual specificity protein phosphatase [K04459; EC 3.1.3.16, 3.1.3.48]
DUSP16 (101952216): dual specificity protein phosphatase [K04459; EC 3.1.3.16, 3.1.3.48]
DUSP5 (101953375): dual specificity protein phosphatase [K04459; EC 3.1.3.16, 3.1.3.48]
PPARD (101938436): peroxisome proliferator-activated receptor delta isoform X1 [K04504]
CAMK2B (101933671): calcium/calmodulin-dependent protein kinase type II subunit beta isoform X14 [K04515; EC 2.7.11.17]
CAMK2A (101939367): calcium/calmodulin-dependent protein kinase type II subunit alpha isoform X1 [K04515; EC 2.7.11.17]
CAMK2D (101952653): calcium/calmodulin-dependent protein kinase type II subunit delta isoform X2 [K04515; EC 2.7.11.17]
CAMK2G (101952899): calcium/calmodulin-dependent protein kinase type II subunit gamma isoform X3 [K04515; EC 2.7.11.17]
LRP1 (101949787): LOW QUALITY PROTEIN: prolow-density lipoprotein receptor-related protein 1 [K04550]
ADGRB1 (101949301): adhesion G protein-coupled receptor B1 isoform X1 [K04596]
SPHK1 (101949496): sphingosine kinase [K04718; EC 2.7.1.91]
SPHK2 (101953391): sphingosine kinase [K04718; EC 2.7.1.91]
EPOR (101950739): erythropoietin receptor [K05079]
TYRO3 (101939690): TYRO3 protein tyrosine kinase 3 [K05116; EC 2.7.10.1]
MERTK (101934513): c-mer proto-oncogene tyrosine kinase [K05117; EC 2.7.10.1]
IL10 (101942064): interleukin 10 [K05443]
GAS6 (101942382): growth arrest-specific 6 [K05464]
101944897: C-X3-C motif chemokine 1 [K05508]
ABCA7 (101946886): ATP-binding cassette, subfamily A (ABC1), member 1 [K05641]
ABCA1 (101953849): ATP-binding cassette, subfamily A (ABC1), member 1 [K05641]
PTPN6 (101943173): tyrosine-protein phosphatase non-receptor type 6 [K05697; EC 3.1.3.48]
PTK2 (101943190): focal adhesion kinase 1 [K05725; EC 2.7.10.2]
BCAR1 (101937536): breast cancer anti-estrogen resistance 1 [K05726]
ATP2A3 (101944337): P-type Ca2+ transporter type 2A [K05853; EC 7.2.2.10]
ATP2A1 (101945463): P-type Ca2+ transporter type 2A [K05853; EC 7.2.2.10]
ATP2A2 (101946777): P-type Ca2+ transporter type 2A [K05853; EC 7.2.2.10]
CREB1 (101943249): cyclic AMP-responsive element-binding protein 1 isoform X1 [K05870]
ADAM17 (101938160): disintegrin and metalloproteinase domain-containing protein 17 [K06059; EC 3.4.24.86]
PLA2G15 (101936869): phospholipase A2 group XV [K06129; EC 3.1.1.5]
CD36 (101947505): platelet glycoprotein 4 [K06259]
CD47 (101950061): CD47 antigen (Rh-related antigen, integrin-associated signal transducer) [K06266]
PECAM1 (101943336): platelet/endothelial cell adhesion molecule [K06471]
ITGAV (101943422): integrin alpha-V [K06487]
ITGB3 (101953490): integrin beta-3 [K06493]
BSG (101949609): basigin isoform X1 [K06535]
ITGB5 (101952519): integrin beta-5 [K06588]
ADAM10 (101948731): disintegrin and metalloproteinase domain-containing protein 10 [K06704; EC 3.4.24.81]
101953463: disintegrin and metalloproteinase domain-containing protein 10 [K06704; EC 3.4.24.81]
101949056: sialic acid-binding Ig-like lectin 11 [K06749]
101941295: tyrosine-protein phosphatase non-receptor type 11 [K07293; EC 3.1.3.48]
PTPN11 (101949667): tyrosine-protein phosphatase non-receptor type 11 [K07293; EC 3.1.3.48]
SLC2A1 (101936562): MFS transporter, SP family, solute carrier family 2 (facilitated glucose transporter), member 1 [K07299]
RAB14 (101953727): ras-related protein Rab-14 isoform X1 [K07881]
RAB5A (101947027): ras-related protein Rab-5A [K07887]
RAB5B (101934577): ras-related protein Rab-5B [K07888]
RAB5C (101938017): ras-related protein Rab-5C isoform X1 [K07889]
RAB7A (101936065): ras-related protein Rab-7a [K07897; EC 3.6.5.2]
RAB7B (101941515): ras-related protein Rab-7b isoform X1 [K07898]
RAB17 (101950240): ras-related protein Rab-17 [K07909]
CALR (101935119): calreticulin [K08057]
CALR3 (101942397): calreticulin [K08057]
SLC16A1 (101947788): monocarboxylate transporter 1 [K08179]
HIF1A (101937400): hypoxia-inducible factor 1-alpha isoform X1 [K08268]
GPR132 (101934197): G protein-coupled receptor 132 [K08426]
101947450: G protein-coupled receptor 132 [K08426]
RXRA (101935365): retinoic acid receptor RXR-alpha isoform X1 [K08524]
PPARG (101930880): peroxisome proliferator-activated receptor gamma [K08530]
101949742: oxysterols receptor LXR-beta-like [K08535]
NR1H3 (101942487): LOW QUALITY PROTEIN: oxysterols receptor LXR-alpha [K08536]
CPT1C (101939477): LOW QUALITY PROTEIN: carnitine O-palmitoyltransferase 1, brain isoform [K08765; EC 2.3.1.21]
CPT1A (101941820): carnitine O-palmitoyltransferase 1, liver isoform isoform X1 [K08765; EC 2.3.1.21]
ARNT (101931479): aryl hydrocarbon receptor nuclear translocator isoform X1 [K09097]
PBX2 (101948421): pre-B-cell leukemia transcription factor 2 [K09355]
PBX1 (101949430): pre-B-cell leukemia transcription factor 1 isoform X1 [K09355]
CEBPB (101932390): CCAAT/enhancer-binding protein beta [K10048]
CH25H (101938379): cholesterol 25-hydroxylase [K10223; EC 1.14.99.38]
SIRT1 (101935658): NAD-dependent protein deacetylase sirtuin-1 isoform X1 [K11411; EC 2.3.1.286]
PTGS2 (101941281): prostaglandin-endoperoxide synthase 2 [K11987; EC 1.14.99.1]
ELMO1 (101940521): engulfment and cell motility protein 1 [K12366]
SGK1 (101936659): serum/glucocorticoid-regulated kinase 1 [K13302; EC 2.7.11.1]
TGFB1 (101937891): transforming growth factor beta-1 proprotein [K13375]
DOCK1 (101930937): dedicator of cytokinesis protein 1 [K13708]
ATP8A2 (101930978): phospholipid-transporting ATPase [K14802; EC 7.6.2.1]
ATP8A1 (101945397): phospholipid-transporting ATPase [K14802; EC 7.6.2.1]
THBS1 (101940307): thrombospondin-1 [K16857]
MFGE8 (101939828): lactadherin isoform X1 [K17253]
NFATC2 (101943882): nuclear factor of activated T-cells, cytoplasmic 2 [K17332]
NFATC3 (101933130): nuclear factor of activated T-cells, cytoplasmic 3 isoform X2 [K17333]
NFATC4 (101948115): nuclear factor of activated T-cells, cytoplasmic 4 isoform X1 [K17334]
DNMT3A (101946629): DNA (cytosine-5)-methyltransferase 3A isoform X1 [K17398; EC 2.1.1.37]
STAB2 (101941273): stabilin-2 [K19013]
STAB1 (101944425): stabilin-1 [K19020]
ANO5 (101936640): anoctamin-5 isoform X1 [K19480]
ANO3 (101939837): anoctamin-3 isoform X1 [K19498]
ANO4 (101933101): anoctamin-4 isoform X2 [K19499]
ANO6 (101934141): anoctamin-6 isoform X1 [K19500]
ANO7 (101933244): anoctamin-7-like [K19501]
101936876: anoctamin-7-like isoform X1 [K19501]
ANO9 (101951038): anoctamin-9 isoform X1 [K19503]
CPT1B (101948620): carnitine O-palmitoyltransferase 1, muscle isoform isoform X2 [K19523; EC 2.3.1.21]
TGFBRAP1 (101932472): transforming growth factor-beta receptor-associated protein 1 [K20177]
VPS8 (101942511): vacuolar protein sorting-associated protein 8 homolog isoform X5 [K20178]
VPS16 (101931418): vacuolar protein sorting-associated protein 16 homolog [K20180]
VPS18 (101947455): vacuolar protein sorting-associated protein 18 homolog [K20181]
VPS33A (101934526): vacuolar protein sorting-associated protein 33A isoform X1 [K20182]
VPS39 (101951648): vam6/Vps39-like protein isoform X2 [K20183]
VPS41 (101953870): vacuolar protein sorting-associated protein 41 homolog isoform X1 [K20184]
GULP1 (101945769): PTB domain-containing engulfment adapter protein 1 isoform X7 [K23285]
SLC66A1 (101936349): solute carrier family 66 (lysosomal lysine-arginine transporter), member 1 [K23678]
SLC66A1L (101938083): solute carrier family 66 (lysosomal lysine-arginine transporter), member 1 [K23678]
MEGF11 (101932826): multiple epidermal growth factor-like domains protein 11 isoform X1 [K24068]
MEGF10 (101938314): multiple epidermal growth factor-like domains protein 10 isoform X1 [K24068]
SCARF1 (101946775): scavenger receptor class F member 1 [K24318]
XKR6 (101939434): XK-related protein 4/6/7 [K26811]
XKR7 (101942310): XK-related protein 4/6/7 [K26811]
XKR4 (101951535): XK-related protein 4/6/7 [K26811]
XKR9 (101941284): XK-related protein 9 [K26814]
ATP11A (101933928): phospholipid-transporting ATPase [K26934; EC 7.6.2.1]
ATP11C (101934056): phospholipid-transporting ATPase [K26934; EC 7.6.2.1]
ATP11B (101942699): phospholipid-transporting ATPase [K26934; EC 7.6.2.1]
CDC50B (101945493): cell cycle control protein 50 [K26935]
CDC50A (101950795): cell cycle control protein 50 [K26935]
103307511: cell cycle control protein 50 [K26935]
101945299: T-cell immunoglobulin and mucin domain-containing protein 4 [K26936]

Name of this pathway: Efferocytosis - Chrysemys picta (western painted turtle)
KEGG pathway cpic04148
Class: Cellular Processes > Transport and catabolism
